Phospholipid biosynthesis in Flavisolibacter tropicus LCS9

Genome GCF_001644645.1 (Bacteroidota); 4 of 8 orthologous groups present.

- PlsC, 1-acyl-sn-glycerol-3-phosphate acyltransferase (COG0204; EC 2.3.1.51): SY85_RS00200 (WP_066401168.1, 244 aa), SY85_RS06115 (WP_066402464.1, 259 aa), SY85_RS17945 (WP_066406242.1, 323 aa), SY85_RS24285 (WP_066408817.1, 252 aa)
  a 1-acyl-sn-glycero-3-phosphate + an acyl-CoA = a 1,2-diacyl-sn-glycero-3-phosphate + CoA
- CdsA, CDP-diglyceride synthetase (COG0575; EC 2.7.7.41): SY85_RS18605 (WP_066406431.1, 287 aa)
  a 1,2-diacyl-sn-glycero-3-phosphate + CTP + H(+) = a CDP-1,2-diacyl-sn-glycerol + diphosphate
- Psd, Phosphatidylserine decarboxylase (COG0688; EC 4.1.1.65): SY85_RS17325 (WP_066406130.1, 218 aa)
  a 1,2-diacyl-sn-glycero-3-phospho-L-serine + H(+) = a 1,2-diacyl-sn-glycero-3-phosphoethanolamine + CO2
- PgpB, Membrane-associated phospholipid phosphatase (COG0671; EC 3.1.3.27): SY85_RS06840 (WP_082886315.1, 200 aa), SY85_RS07930 (WP_066403261.1, 219 aa), SY85_RS10470 (WP_066404252.1, 237 aa), SY85_RS16360 (WP_066405957.1, 205 aa), SY85_RS16385 (WP_148661223.1, 260 aa), SY85_RS16470 (WP_066405978.1, 247 aa)
  a 1,2-diacyl-sn-glycero-3-phospho-(1'-sn-glycero-3'-phosphate) + H2O = a 1,2-diacyl-sn-glycero-3-phospho-(1'-sn-glycerol) + phosphate
Not found in this genome: PlsB (COG2937), Cls (COG1502), PgsA (COG0558), PgpA (COG1267)
